A KEGG organism pathway
Organism: Thermoflexus hugenholtzii (Prokaryotes > Bacteria > Chloroflexota > Thermoflexus)
Genes are placed on KEGG's reference pathway by orthology. The organism may not use every step.
Only part of this genome's gene assignments is listed here.

Reaction sequence 1 (genes listed for only part of it):
Step 1: 2-Oxoglutarate + Enzyme N6-(lipoyl)lysine => [Dihydrolipoyllysine-residue succinyltransferase] S-succinyldihydrolipoyllysine. Reaction R00621 then R03316 or R01700.
Step 2: [Dihydrolipoyllysine-residue succinyltransferase] S-succinyldihydrolipoyllysine <=> Succinyl-CoA + Enzyme N6-(dihydrolipoyl)lysine. Reaction R02570.
Step 3: Enzyme N6-(dihydrolipoyl)lysine <=> Enzyme N6-(lipoyl)lysine. Enzyme N6-(dihydrolipoyl)lysine + NAD+ <=> Enzyme N6-(lipoyl)lysine + NADH + H+ (R07618, EC 1.8.1.4). Catalysed by dihydrolipoyl dehydrogenase: lpdA (KNN16_02310).
- Alternative to steps 1-2: 2-Oxoglutarate <=> Succinyl-CoA. 2 Reduced ferredoxin + Succinyl-CoA + CO2 + 2 H+ <=> 2 Oxidized ferredoxin + 2-Oxoglutarate + CoA (R01197, EC 1.2.7.11, 1.2.7.3). Catalysed by 2-oxoglutarate/2-oxoacid ferredoxin oxidoreductase subunit alpha: KNN16_01695, KNN16_03320, KNN16_09655; 2-oxoglutarate/2-oxoacid ferredoxin oxidoreductase subunit beta: KNN16_03325, KNN16_09650.
Step 4: Succinyl-CoA <=> Succinate. ATP + Succinate + CoA <=> ADP + Orthophosphate + Succinyl-CoA (R00405, EC 6.2.1.5). Catalysed by succinyl-CoA synthetase alpha subunit: sucD (KNN16_04115); succinyl-CoA synthetase beta subunit: sucC (KNN16_04100).
Step 5: Succinate <=> Fumarate. Quinone + Succinate <=> Hydroquinone + Fumarate (R02164, EC 1.3.5.1). Catalysed by succinate dehydrogenase iron-sulfur subunit: KNN16_13515; succinate dehydrogenase cytochrome b subunit: sdhC (KNN16_13520).
Step 6: Fumarate <=> (S)-Malate. (S)-Malate <=> Fumarate + H2O (R01082, EC 4.2.1.2). Catalysed by fumarate hydratase, class II: KNN16_07450.
Step 7: (S)-Malate <=> Oxaloacetate. (S)-Malate + NAD+ <=> Oxaloacetate + NADH + H+ (R00342, EC 1.1.1.37). Catalysed by malate dehydrogenase: mdh (KNN16_00015).

Reaction sequence 2 (genes listed for only part of it):
Step 1: Oxaloacetate + Acetyl-CoA <=> Citrate. Reaction R00351.
Step 2: Citrate <=> Isocitrate. Citrate <=> cis-Aconitate + H2O (R01325, EC 4.2.1.3). Catalysed by aconitate hydratase A / 2-methylisocitrate dehydratase: acnA (KNN16_02335). Then: Isocitrate <=> cis-Aconitate + H2O (R01900, EC 4.2.1.3). Catalysed by aconitate hydratase A / 2-methylisocitrate dehydratase: acnA. Alternatively: Citrate <=> Isocitrate (R01324, EC 4.2.1.3). Catalysed by aconitate hydratase A / 2-methylisocitrate dehydratase: acnA.
Step 3: Isocitrate => 2-Oxoglutarate. Isocitrate + NADP+ <=> Oxalosuccinate + NADPH + H+ (R01899, EC 1.1.1.42). Catalysed by isocitrate dehydrogenase: icd (KNN16_04185). Then: Oxalosuccinate <=> 2-Oxoglutarate + CO2 (R00268, EC 1.1.1.42). Catalysed by isocitrate dehydrogenase: icd. Alternatively: Isocitrate + NADP+ <=> 2-Oxoglutarate + CO2 + NADPH + H+ (R00267, EC 1.1.1.42). Catalysed by isocitrate dehydrogenase: icd.

Reaction sequence 3 (genes listed for only part of it):
Step 1: Pyruvate + Thiamin diphosphate => 2-(alpha-Hydroxyethyl)thiamine diphosphate. Pyruvate + Thiamin diphosphate <=> 2-(alpha-Hydroxyethyl)thiamine diphosphate + CO2 (R00014, EC 1.2.4.1). Catalysed by pyruvate dehydrogenase E1 component subunit alpha: pdhA (KNN16_00555); pyruvate dehydrogenase E1 component subunit beta: KNN16_00560.
Step 2: 2-(alpha-Hydroxyethyl)thiamine diphosphate + Enzyme N6-(lipoyl)lysine <=> [Dihydrolipoyllysine-residue acetyltransferase] S-acetyldihydrolipoyllysine + Thiamin diphosphate (R03270, EC 1.2.4.1). Catalysed by pyruvate dehydrogenase E1 component subunit alpha: pdhA; pyruvate dehydrogenase E1 component subunit beta: KNN16_00560.
Step 3: [Dihydrolipoyllysine-residue acetyltransferase] S-acetyldihydrolipoyllysine <=> Acetyl-CoA + Enzyme N6-(dihydrolipoyl)lysine. Reaction R02569.
- Alternative to steps 1-3: Pyruvate => Acetyl-CoA. Pyruvate + CoA + NAD+ <=> Acetyl-CoA + CO2 + NADH + H+ (R00209, EC 1.2.1.104). Catalysed by pyruvate dehydrogenase E1 component subunit alpha: pdhA; pyruvate dehydrogenase E1 component subunit beta: KNN16_00560; dihydrolipoyl dehydrogenase: lpdA. Alternatively: 2 Reduced ferredoxin + Acetyl-CoA + CO2 + 2 H+ <=> 2 Oxidized ferredoxin + Pyruvate + CoA (R01196, EC 1.2.7.1, 1.2.7.11). Catalysed by pyruvate ferredoxin oxidoreductase alpha subunit: KNN16_09670; pyruvate ferredoxin oxidoreductase beta subunit: KNN16_09675; 2-oxoglutarate/2-oxoacid ferredoxin oxidoreductase subunit alpha: KNN16_01695, KNN16_03320, KNN16_09655; 2-oxoglutarate/2-oxoacid ferredoxin oxidoreductase subunit beta: KNN16_03325, KNN16_09650; pyruvate-ferredoxin/flavodoxin oxidoreductase: nifJ (KNN16_09615). Alternatively: Pyruvate + CoA + Oxidized flavodoxin <=> Acetyl-CoA + CO2 + Reduced flavodoxin (R10866, EC 1.2.8.1). Catalysed by pyruvate-ferredoxin/flavodoxin oxidoreductase: nifJ.
Step 4: Enzyme N6-(dihydrolipoyl)lysine <=> Enzyme N6-(lipoyl)lysine. Reaction R07618 (lpdA), as in step 3 of reaction sequence 1.

The pathway described above: Citrate cycle (TCA cycle) - Thermoflexus hugenholtzii
KEGG pathway thug00020
Class: Metabolism > Carbohydrate metabolism

The citrate cycle (TCA cycle, Krebs cycle) is an important aerobic pathway for the final steps of the oxidation of carbohydrates and fatty acids. The cycle starts with acetyl-CoA, the activated form of acetate, derived from glycolysis and pyruvate oxidation for carbohydrates and from beta oxidation of fatty acids. The two-carbon acetyl group in acetyl-CoA is transferred to the four-carbon compound of oxaloacetate to form the six-carbon compound of citrate. In a series of reactions two carbons in citrate are oxidized to CO2 and the reaction pathway supplies NADH for use in the oxidative phosphorylation and other metabolic processes. The pathway also supplies important precursor metabolites including 2-oxoglutarate. At the end of the cycle the remaining four-carbon part is transformed back to oxaloacetate. According to the genome sequence data, many organisms seem to lack genes for the full cycle, but contain genes for specific segments.

Modules complete in this genome:
- Citrate cycle, first carbon oxidation, oxaloacetate => 2-oxoglutarate (M00010)
- Citrate cycle, second carbon oxidation, 2-oxoglutarate => oxaloacetate (M00011)
- Pyruvate oxidation, pyruvate => acetyl-CoA (M00307)
